Sulfur metabolism in Methylovorus sp. (strain MP688)
Subsystem of Path2Models BMID000000141357, a genome-scale metabolic model of Methylovorus sp. (strain MP688). It holds 14 reactions and 20 genes.
The model assigns no subsystems; reactions are grouped by the KEGG pathway of their KEGG reaction, so a group may be only a fragment of its pathway. Arrows are two-way because the pipeline did not curate directions.

- acetate + L-cysteine zwitterion <=> O-acetyl-L-serine zwitterion + hydrogen sulfide in the intracellular. O3-acetyl-L-serine:hydrogen-sulfide 2-amino-2-carboxyethyltransferase (EC 2.5.1.47, 2.5.1.49, 2.5.1.65, 4.2.99.8), encoded by MPQ_0680 or MPQ_0977 or MetaCyc_GHJT_680_MONOMER or MetaCyc_GHJT_977_MONOMER or MetaCyc_GHJT_1954_MONOMER.
- CoA + O-acetyl-L-serine zwitterion <=> acetyl-CoA(4-) + L-serine in the intracellular. acetyl-CoA:L-serine O-acetyltransferase (EC 2.3.1.30), encoded by MPQ_1848 or MPQ_2106 or MetaCyc_GHJT_1848_MONOMER or MetaCyc_GHJT_2106_MONOMER.
- O-succinyl-L-homoserinate(1-) + hydrogen sulfide <=> homocysteine zwitterion + succinate(2-) in the intracellular. O4-succinyl-L-homoserine:hydrogen sulfide S-(3-amino-3-carboxypropyl)transferase (EC 2.5.1.-, 2.5.1.48, 4.2.99.9), encoded by MPQ_1604 or MetaCyc_GHJT_1604_MONOMER.
- 3 H2O + 3 NADP(+) + hydrogen sulfide <=> 3 H(+) + 3 NADPH + HSO(3)(-) in the intracellular. hydrogen-sulfide:NADP+ oxidoreductase (EC 1.8.1.2, 1.8.2.2), encoded by MPQ_1581.
- H(+) + thioredoxin disulfide + adenosine 3',5'-bisphosphate + HSO(3)(-) <=> thioredoxin + 3'-phosphoadenosine-5'-phosphosulfate in the intracellular. adenosine 3',5'-bisphosphate,sulfite:oxidized-thioredoxin oxidoreductase (3'-phosphoadenosine-5'-phosphosulfate -forming) (EC 1.8.4.8), encoded by MPQ_1583.
- H2O + 3'-phosphoadenosine-5'-phosphosulfate <=> adenosine 5'-phosphosulfate + phosphate in the intracellular. 3'-Phospho-5'-adenylyl sulfate 3'-phosphohydrolase (EC 3.1.3.7), encoded by MPQ_1400.
- H(+) + ATP + sulfate <=> diphosphate(3-) + adenosine 5'-phosphosulfate in the intracellular. ATP:sulfate adenylyltransferase (EC 2.7.7.4), encoded by MPQ_1584 or MetaCyc_GHJT_1584_MONOMER or MetaCyc_GHJT_1585_MONOMER.
- H(+) + 3'-phosphoadenosine-5'-phosphosulfate + ADP <=> adenosine 5'-phosphosulfate + ATP in the intracellular. ATP:adenylylsulfate 3'-phosphotransferase (EC 2.7.1.25), encoded by MPQ_1400 or MetaCyc_GHJT_1585_MONOMER.
- H(+) + sulfate + ADP <=> adenosine 5'-phosphosulfate + phosphate in the intracellular. ADP:sulfate adenylyltransferase (EC 2.7.7.5), encoded by MPQ_1584.
- H2O + adenosine 5'-phosphosulfate <=> 2 H(+) + AMP + sulfate in the intracellular. Adenylylsulfate sulfohydrolase (EC 3.6.2.1), encoded by MPQ_1584.
- 8 H(+) + 3 reduced ferredoxin + HSO(3)(-) <=> 3 oxidized ferredoxin + 3 H2O + hydrogen sulfide in the intracellular. Hydrogen-sulfide:ferredoxin oxidoreductase (EC 1.8.7.1), encoded by MPQ_1581.
- 3 H2O + hydrogen sulfide + an oxidized electron acceptor <=> 6 H(+) + AH2 + HSO(3)(-) in the intracellular. hydrogen-sulfide:acceptor oxidoreductase (EC 1.8.99.1), encoded by MPQ_1581.
- H2O + formaldehyde + NAD(+) + HSO(3)(-) <=> H(+) + NADH(2-) + methanesulfonate + dioxygen in the intracellular. methanesulfonate,NADH:oxygen oxidoreductase (EC 1.14.13.111), encoded by MetaCyc_GHJT_140_MONOMER or MetaCyc_GHJT_141_MONOMER or MetaCyc_GHJT_1972_MONOMER.
- 2 H(+) + H2O + aldehyde + flavin mononucleotide + HSO(3)(-) <=> FMNH2 + dioxygen + an alkanesulfonate in the intracellular. alkanesulfonate, reduced-FMN:oxygen oxidoreductase (EC 1.14.14.5), encoded by MetaCyc_GHJT_140_MONOMER or MetaCyc_GHJT_141_MONOMER or MetaCyc_GHJT_1972_MONOMER.